N(7)-methylguanine-tRNA biosynthesis in Streptococcus milleri

Class: tRNA modification. Proteins placed by automatic annotation (unreviewed entries).

Member: tRNA (guanine(46)-N(7))-methyltransferase (EC 2.1.1.33). Genes: trmB (NCTC11063_00328, A0A380L0Q7)
  guanosine(46) in tRNA + S-adenosyl-L-methionine = N(7)-methylguanosine(46) in tRNA + S-adenosyl-L-homocysteine [RHEA:42708]
